Organism: Lonicera japonica
Source: MapMan bin assignment (PLAZA 5.0)

Genes assigned to this bin (1):
- Lj1P1246T17

MapMan bin: RNA processing > organelle machinery > post-transcriptional gene expression regulation > plastidial RNA processing factor (SVR7)
Identifier: 16.11.5.9
Parent bin: RNA processing > organelle machinery > post-transcriptional gene expression regulation
